LPS lipid A biosynthesis in Advenella kashmirensis WT001

Class: Bacterial outer membrane biogenesis. Proteins placed by automatic annotation (unreviewed entries).

Member: glucosamine-1-phosphate N-acetyltransferase (EC 2.3.1.157); UDP-N-acetylglucosamine diphosphorylase (EC 2.7.7.23). Genes: glmU (TKWG_02960, I3U860)
  alpha-D-glucosamine 1-phosphate + acetyl-CoA = N-acetyl-alpha-D-glucosamine 1-phosphate + CoA + H(+) [RHEA:13725]
  N-acetyl-alpha-D-glucosamine 1-phosphate + UTP + H(+) = UDP-N-acetyl-alpha-D-glucosamine + diphosphate [RHEA:13509]
Member: UDP-3-O-(3-hydroxymyristoyl)glucosamine N-acyltransferase (EC 2.3.1.191). Genes: lpxD (TKWG_11640, I3UBZ2)
  a UDP-3-O-[(3R)-3-hydroxyacyl]-alpha-D-glucosamine + a (3R)-hydroxyacyl-[ACP] = a UDP-2-N,3-O-bis[(3R)-3-hydroxyacyl]-alpha-D-glucosamine + holo-[ACP] + H(+) [RHEA:53836]
Member: lipid-A-disaccharide synthase (EC 2.4.1.182). Genes: lpxB (TKWG_11660, I3UBZ4)
  a lipid X + a UDP-2-N,3-O-bis[(3R)-3-hydroxyacyl]-alpha-D-glucosamine = a lipid A disaccharide + UDP + H(+) [RHEA:67828]
